N-acetylneuraminate metabolism in Flavobacterium faecale

Class: Amino-sugar metabolism. Proteins placed by automatic annotation (unreviewed entries).

Member: N-acylneuraminate cytidylyltransferase (EC 2.7.7.43). Genes: FFWV33_07915 (A0A2S1LCI6)
  an N-acylneuraminate + CTP = a CMP-N-acyl-beta-neuraminate + diphosphate [RHEA:11344]
